Organism: Agromyces seonyuensis. Proteins placed by automatic annotation (unreviewed entries).

Sub-pathway: chorismate from D-erythrose 4-phosphate and phosphoenolpyruvate
Step 1 of 7: 3-deoxy-7-phosphoheptulonate synthase (EC 2.5.1.54). Genes: GB864_07390 (A0A6I4NW67)
  D-erythrose 4-phosphate + phosphoenolpyruvate + H2O = 7-phospho-2-dehydro-3-deoxy-D-arabino-heptonate + phosphate [RHEA:14717]
Step 2 of 7: 3-dehydroquinate synthase (EC 4.2.3.4). Genes: aroB (GB864_07540, A0A6I4NVP3)
  7-phospho-2-dehydro-3-deoxy-D-arabino-heptonate = 3-dehydroquinate + phosphate [RHEA:21968]
Step 3 of 7: 3-dehydroquinate dehydratase (EC 4.2.1.10). Genes: aroQ (GB864_01360, A0A6I4NVS4), aroQ (GB864_01425, A0A6I4NXH9), aroQ (GB864_07535, A0A6I4P2R3)
  3-dehydroquinate = 3-dehydroshikimate + H2O [RHEA:21096]
Step 5 of 7: shikimate kinase (EC 2.7.1.71). Genes: aroK (GB864_07545, A0A6I4NW91)
  shikimate + ATP = 3-phosphoshikimate + ADP + H(+) [RHEA:13121]
Step 6 of 7: 3-phosphoshikimate 1-carboxyvinyltransferase (EC 2.5.1.19). Genes: aroA (GB864_15470, A0A6I4P4T6)
  3-phosphoshikimate + phosphoenolpyruvate = 5-O-(1-carboxyvinyl)-3-phosphoshikimate + phosphate [RHEA:21256]
Step 7 of 7: chorismate synthase (EC 4.2.3.5). Genes: aroC (GB864_07550, A0A6I4NYX1)
  5-O-(1-carboxyvinyl)-3-phosphoshikimate = chorismate + phosphate [RHEA:21020]

Pathway: chorismate biosynthesis (metabolic intermediate biosynthesis) in Agromyces seonyuensis.
